Organism: Oryza brachyantha
Source: MapMan bin assignment (PLAZA 5.0)

RDNA chromatin factor (2):
LOC102708890, LOC102717459

RDNA transcriptional regulator (1):
LOC102714293

RDNA transcriptional regulator (1):
- LOC102711012 (NF-kappa-B-activating protein)

MapMan bin: Protein biosynthesis > ribosome biogenesis > rRNA biosynthesis > rRNA transcription
Identifier: 17.1.1.1
Parent bin: Protein biosynthesis > ribosome biogenesis > rRNA biosynthesis
Child terms with annotated genes: Protein biosynthesis > ribosome biogenesis > rRNA biosynthesis > rRNA transcription > rDNA chromatin transcription factor (NCL) (2); Protein biosynthesis > ribosome biogenesis > rRNA biosynthesis > rRNA transcription > rDNA transcriptional regulator (NOF1) (1); Protein biosynthesis > ribosome biogenesis > rRNA biosynthesis > rRNA transcription > rDNA transcriptional regulator (MAS2) (1)
